RNA degradation - Erythrobacter aureus
KEGG pathway err03018
Organism: Erythrobacter aureus (Prokaryotes > Bacteria > Alphaproteobacteria > Erythrobacter)
Projected from a reference pathway through KEGG orthologs, so not all of it need apply to this organism.
Only part of this genome's gene assignments is listed here.
Class: Genetic Information Processing > Folding, sorting and degradation

The correct processing, quality control and turnover of cellular RNA molecules are critical to many aspects in the expression of genetic information. In eukaryotes, two major pathways of mRNA decay exist and both pathways are initiated by poly(A) shortening of the mRNA. In the 5' to 3' pathway, this is followed by decapping which then permits the 5' to 3' exonucleolytic degradation of transcripts. In the 3' to 5' pathway, the exosome, a large multisubunit complex, plays a key role. The exosome exists in archaeal cells, too. In bacteria, endoribonuclease E, a key enzyme involved in RNA decay and processing, organizes a protein complex called degradosome. RNase E or R interacts with the phosphate-dependent exoribonuclease polynucleotide phosphorylase, DEAD-box helicases, and additional factors in the RNA-degrading complex.

Genes
- DVR09_11960: RNA degradosome polyphosphate kinase [K00937; EC 2.7.4.1]
- pnp (DVR09_13190): polyribonucleotide nucleotidyltransferase [K00962; EC 2.7.7.8]
- DVR09_06665: CCA tRNA nucleotidyltransferase [K00970; EC 2.7.7.19]
- DVR09_09465: phosphopyruvate hydratase [K01689; EC 4.2.1.11]
- rho (DVR09_02705): transcription termination factor Rho [K03628]
- recQ (DVR09_01615): DNA helicase RecQ [K03654; EC 5.6.2.4]
- DVR09_09770: molecular chaperone DnaK [K04043]
- groL (DVR09_00900): chaperonin GroEL [K04077; EC 5.6.1.7]
- DVR09_06940: ATP-dependent helicase [K05592; EC 5.6.2.7]
- DVR09_10365: ribonuclease E/G [K08300; EC 3.1.26.12]
- DVR09_12060: ATP-dependent helicase [K11927; EC 5.6.2.7]
- rnr (DVR09_09825): ribonuclease R [K12573; EC 3.1.13.1]
- DVR09_10210: ribonuclease J [K12574; EC 3.1.-.-]
- ppk2 (DVR09_01650): polyphosphate kinase 2 [K22468; EC 2.7.4.34]
